OSMR
Organism: Bos taurus

Ligands in cell-cell communication lists:
OSM (Oncostatin-M): listed by ConnectomeDB2025; inferred from the human pair; PMID 10997905, 8999038